Methionine Metabolism in Rhizobium flavum YW14
Subsystem of EMBL GEMs Rhizobium flavum YW14, a genome-scale metabolic model of Rhizobium flavum YW14. It holds 16 reactions and 12 genes.
The model file names no subsystems; reactions are grouped by the subsystem or pathway that their identifiers have in BiGG, VMH, KEGG or MetaCyc, so a group may be only a fragment of its pathway.

1. Homoserine O trans acetylase, EC 2.3.1.31
   Acetyl-CoA + L-Homoserine <-> CoA + O Acetyl L homoserine  (cytosol)
   Genes: WP_077547156.1 or WP_077549269.1 or WP_077549539.1

2. O acetylhomoserine  thiol  lyase, EC 2.5.1.49
   Hydrogen sulfide + O Acetyl L homoserine -> Acetate + H+ + L-Homocysteine  (cytosol)
   Genes: WP_077547156.1

3. Adenosylhomocysteinase, EC 3.3.1.1
   S-Adenosyl-L-homocysteine + H2O <-> Adenosine + L-Homocysteine  (cytosol)
   Genes: WP_077548741.1

4. Methionine synthase, EC 2.1.1.13
   5-Methyltetrahydrofolate + L-Homocysteine -> H+ + L-Methionine + 5,6,7,8-Tetrahydrofolate  (cytosol)
   Genes: WP_077546659.1

5. Methionine adenosyltransferase, EC 2.5.1.6
   ATP + H2O + L-Methionine -> S-Adenosyl-L-methionine + Phosphate + Diphosphate  (cytosol)
   Genes: WP_077547456.1

6. Cytosine 5 methyltransferase, EC 2.1.1.37
   S-Adenosyl-L-methionine + Cytosine <-> S-Adenosyl-L-homocysteine + H+ + 5-Methylcytosine  (cytosol)

7. S-adenosylhomocysteine nucleosidase, EC 3.2.2.9
   S-Adenosyl-L-homocysteine + H2O -> Adenine + S-Ribosyl-L-homocysteine  (cytosol)
   Genes: WP_077547394.1

8. Methionine oxidation (spontaneous)
   Hydrogen peroxide + L-Methionine -> H2O + L-Methionine Sulfoxide  (cytosol)
   Genes: none (spontaneous)

9. L-methionine-S-oxide reductase, EC 1.8.4.14
   L-Methionine Sulfoxide + Reduced thioredoxin -> H2O + L-Methionine + Oxidized thioredoxin  (cytosol)
   Genes: (WP_052640853.1 and WP_077548552.1) or (WP_077548552.1 and WP_077549273.1)

10. Methionine oxidation 2 (spontaneous)
   Hydrogen peroxide + L-Methionine -> H2O + L-methionine-R-sulfoxide  (cytosol)
   Genes: none (spontaneous)

11. L-methionine-R-sulfoxide reductase, EC 1.8.4.14
   L-methionine-R-sulfoxide + Reduced thioredoxin -> H2O + L-Methionine + Oxidized thioredoxin  (cytosol)
   Genes: WP_077547705.1 or (WP_052640853.1 and WP_077547705.1) or (WP_077547705.1 and WP_077549273.1)

12. METS, EC 2.1.1.13
   5-Methyltetrahydrofolate + L-Homocysteine -> L-Methionine + 5,6,7,8-Tetrahydrofolate  (cytosol)
   Genes: WP_077546659.1

13. Homoserine O-succinyltransferase, EC 2.3.1.46
   L-Homoserine + Succinyl-CoA -> CoA + O-Succinyl-L-homoserine  (cytosol)
   Genes: WP_077549269.1

14. O-succinylhomoserine lyase (L-cysteine), EC 2.5.1.48
   L-Cysteine + O-Succinyl-L-homoserine -> L-Cystathionine + H+ + Succinate  (cytosol)
   Genes: WP_077547156.1

15. Cystathionine b-lyase, EC 4.4.1.8
   L-Cystathionine + H2O -> L-Homocysteine + Ammonium + Pyruvate  (cytosol)
   Genes: WP_077546534.1 or WP_077547156.1

16. O-succinylhomoserine lyase (H2S), EC 2.5.1.48
   Hydrogen sulfide + O-Succinyl-L-homoserine -> H+ + L-Homocysteine + Succinate  (cytosol)
   Genes: WP_077547156.1